Organism: Homo sapiens
Evidence: text mining, prediction, high-throughput screens or automatic expansion of pathway diagrams; not curated as such by hand

Text-mined or predicted regulation:
1. Transcription factors without a cited paper, each regulates transcription of [this gene product]: CEBPB, CTCF, E2F6, EP300, FOXA1, FOXA2, HEY1, HNF4A, HNF4G, RAD21, RXRA, SP1, TCF4, USF1 [ENCODE-distal]; GATA3, STAT1 [PAZAR, DoRothEA confidence D]

Target: RHOXF2
Identifier: Q9BQY4
Protein name: Rhox homeobox family member 2